Cobalamine/B12 biosynthesis in Flocculibacter collagenilyticus SM1988

Genome GCF_016469335.1 (Gammaproteobacteria); 4 of 24 orthologous groups present.

- CysG, Uroporphyrinogen-III C-methyltransferase (COG0007; EC 2.1.1.107): HUU81_RS00320 (WP_199610222.1, 474 aa)
- CobN, Cobalamin biosynthesis protein CobN, Mg-chelatase (COG1429; EC 6.6.1.2): HUU81_RS14050 (WP_233520512.1, 1368 aa)
- BtuR, ATP:corrinoid adenosyltransferase (COG2109; EC 2.5.1.17): HUU81_RS04080 (WP_199610994.1, 200 aa)
- CbiB, Cobalamin biosynthesis protein CobD/CbiB (COG1270; EC 6.3.1.10): HUU81_RS13670 (WP_199609493.1, 321 aa)
Not found in this genome: CobF (COG2243), CobJ (COG1010), CobM (COG2875), CobK (COG2099), CobL (COG2241), CobL (COG2242), CobH (COG2082), CobB (COG1797), CobT2 (COG4547), PduO (COG2096), CobQ (COG1492), CobY (COG2266), CobU (COG2087), CobS (COG0368), CbiK (COG4822), SirB (COG2138), CbiG (COG2073), CbiD (COG1903), CobT (COG2038), CbiZ (COG1865)
